Organism: Enterococcus canis. Proteins placed by automatic annotation (unreviewed entries).

Sub-pathway: GMP from XMP (L-Gln route)
Step 1 of 1: GMP synthase (glutamine-hydrolyzing) (EC 6.3.5.2). Genes: guaA (RU97_GL001361, A0A1L8RGA1)
  XMP + L-glutamine + ATP + H2O = GMP + L-glutamate + AMP + diphosphate + 2 H(+) [RHEA:11680]

Pathway: GMP biosynthesis (purine metabolism) in Enterococcus canis.
